Arginine and proline metabolism in Synechococcus elongatus PCC 6301
Subsystem of EMBL GEMs Synechococcus elongatus PCC 6301, a genome-scale metabolic model of Synechococcus elongatus PCC 6301. It holds 25 reactions and 22 genes.
The model file names no subsystems; reactions are grouped by the subsystem or pathway that their identifiers have in BiGG, VMH, KEGG or MetaCyc, so a group may be only a fragment of its pathway.

1. Acetylornithine deacetylase (ACODA), EC 3.5.1.16
   N2-Acetyl-L-ornithine + H2O => Acetate + Ornithine  (cytosol)

2. Ornithine carbamoyltransferase (OCBT), EC 2.1.3.3
   Carbamoyl phosphate + Ornithine <=> L-Citrulline + H+ + Phosphate  (cytosol)
   Genes: argF [WP_011243902_1]

3. Argininosuccinate synthase (ARGSS), EC 6.3.4.5
   L-Aspartate + ATP + L-Citrulline => AMP + N(omega)-(L-Arginino)succinate + H+ + Diphosphate  (cytosol)
   Genes: PCC6301pg_RS00045 [WP_011243798_1]

4. Argininosuccinate lyase (ARGSL), EC 4.3.2.1
   N(omega)-(L-Arginino)succinate <=> L-Arginine + Fumarate  (cytosol)
   Genes: WP_011243939.1

5. Arginine decarboxylase (ARGDC), EC 4.1.1.19
   L-Arginine + H+ => Agmatine + CO2  (cytosol)
   Genes: WP_011242822.1

6. Adenosylmethionine decarboxylase (ADMDC), EC 4.1.1.50
   S-Adenosyl-L-methionine + H+ => S-Adenosylmethioninamine + CO2  (cytosol)
   Genes: speD [WP_011244360_1] or speD [WP_011378372_1]

7. Spermidine synthase (SPMS), EC 2.5.1.16
   S-Adenosylmethioninamine + Putrescine => 5-Methylthioadenosine + H+ + Spermidine  (cytosol)
   Genes: speE [WP_011243208_1]

8. 5  methylthioadenosine phosphorylase (MTAP), EC 2.4.2.28
   5-Methylthioadenosine + Phosphate => Adenine + 5-Methylthio-5-deoxy-D-ribose 1-phosphate  (cytosol)
   Genes: PCC6301pg_RS04835 [WP_011242931_1]

9. 5-methylthioribose-1-phosphate isomerase (MTRI), EC 5.3.1.23
   5-Methylthio-5-deoxy-D-ribose 1-phosphate <=> 5-Methylthio-5-deoxy-D-ribulose 1-phosphate  (cytosol)
   Genes: mtnA [WP_011244414_1]

10. 5-Methylthio-5-deoxy-D-ribulose 1-phosphate dehydratase (MDRPD), EC 4.2.1.109
   5-Methylthio-5-deoxy-D-ribulose 1-phosphate => H2O + 2,3-diketo-5-methylthio-1-phosphopentane  (cytosol)
   Genes: mtnB [WP_011244413_1]

11. 2 3 diketo 5 methylthio 1 phosphopentane degradation reaction (DKMPPD2)
   3 H2O + 2,3-diketo-5-methylthio-1-phosphopentane => Formate + 6 H+ + Phosphate + 2-keto-4-methylthiobutyrate  (cytosol)

12. 2-keto-4-methylthiobutyrate transamination (UNK3), EC 2.6.1.5, 2.6.1.57
   L-Glutamate + 2-keto-4-methylthiobutyrate => 2-Oxoglutarate + L-Methionine  (cytosol)
   Genes: PCC6301pg_RS04300 [WP_011243029_1]

13. 4-aminobutyrate transaminase (ABTA), EC 2.6.1.19
   4-Aminobutanoate + 2-Oxoglutarate => L-Glutamate + Succinic semialdehyde  (cytosol)
   Genes: WP_011242911.1 or WP_011243193.1

14. N-acetylglutamate synthase (ACGS), EC 2.3.1.1
   Acetyl-CoA + L-Glutamate => N-Acetyl-L-glutamate + CoA + H+  (cytosol)
   Genes: WP_011244509.1

15. Acetylglutamate kinase (ACGK), EC 2.7.2.8
   N-Acetyl-L-glutamate + ATP => N-Acetyl-L-glutamyl 5-phosphate + ADP  (cytosol)
   Genes: argB [WP_011244792_1]

16. N-acetyl-g-glutamyl-phosphate reductase (AGPR), EC 1.2.1.38
   N-Acetyl-L-glutamate 5-semialdehyde + NADP+ + Phosphate <=> N-Acetyl-L-glutamyl 5-phosphate + H+ + NADPH  (cytosol)
   Genes: argC [WP_011242437_1]

17. Acetylornithine transaminase (ACOTA), EC 2.6.1.11
   N2-Acetyl-L-ornithine + 2-Oxoglutarate <=> N-Acetyl-L-glutamate 5-semialdehyde + L-Glutamate  (cytosol)
   Genes: WP_011242911.1

18. Glutamate 5-kinase (GLU5K), EC 2.7.2.11
   ATP + L-Glutamate => ADP + L-Glutamate 5-phosphate  (cytosol)
   Genes: proB [WP_011378361_1]

19. Glutamate-5-semialdehyde dehydrogenase (G5SD), EC 1.2.1.41
   L-Glutamate 5-phosphate + H+ + NADPH => L-Glutamate 5-semialdehyde + NADP+ + Phosphate  (cytosol)
   Genes: PCC6301pg_RS11715 [WP_011244143_1] or WP_011244165.1

20. L-glutamate 5-semialdehyde dehydratase (spontaneous) (G5SADs)
   L-Glutamate 5-semialdehyde => 1-Pyrroline-5-carboxylate + H+ + H2O  (cytosol)
   Genes: none (spontaneous)

21. Pyrroline-5-carboxylate reductase (P5CR), EC 1.5.1.2
   1-Pyrroline-5-carboxylate + 2 H+ + NADPH => NADP+ + L-Proline  (cytosol)
   Genes: WP_011244345.1

22. Pyrroline-5-carboxylate reductase(nadh) (P5CRx), EC 1.5.99.8
   1-Pyrroline-5-carboxylate + 2 H+ + NADH => NAD+ + L-Proline  (cytosol)
   Genes: WP_011244345.1

23. Putrescine Transaminase (PTRCTA), EC 2.6.1.82
   2-Oxoglutarate + Putrescine => 4-Aminobutanal + L-Glutamate  (cytosol)

24. Aminobutyraldehyde dehydrogenase (ABUTD), EC 1.2.1.3
   4-Aminobutanal + H2O + NAD+ => 4-Aminobutanoate + 2 H+ + NADH  (cytosol)
   Genes: PCC6301pg_RS02520 [WP_011243342_1]

25. Carbamoyl-phosphate synthase (glutamine-hydrolysing) (CBPS), EC 6.3.5.5
   2 ATP + L-Glutamine + H2O + Bicarbonate => 2 ADP + Carbamoyl phosphate + L-Glutamate + 2 H+ + Phosphate  (cytosol)
   Genes: carB [WP_011243131_1] and WP_011244280.1